Carbohydrate-active enzymes of one genome, by CAZy family (locus or protein name [GenBank protein]).
Glycoside Hydrolases (GH) in 68 proteins; GlycosylTransferases (GT) in 45 proteins; Polysaccharide Lyases (PL) in 3 proteins; Carbohydrate Esterases (CE) in 5 proteins; Carbohydrate-Binding Modules (CBM) in 11 proteins

GH1 (7): AB9C45_04355 [XEB89580.1]; AB9C45_19755 [XEB87610.1]; AB9C45_11810 [XEB90932.1]; AB9C45_08255 [XEB90287.1]; AB9C45_18120 [XEB87314.1]; AB9C45_05535 [XEB89792.1]; AB9C45_06905 [XEB90035.1]
GH2 (1): AB9C45_12740 [XEB91101.1]
GH3 (3): AB9C45_08295 (BglX) [XEB90294.1]; AB9C45_15395 [XEB86803.1]; AB9C45_16575 (NagZ) [XEB87029.1]
GH4 (6): AB9C45_00095 [XEB88794.1]; AB9C45_00455 [XEB88855.1]; AB9C45_26665 [XEB91466.1]; AB9C45_24295 [XEB88443.1]; AB9C45_15640 [XEB86851.1]; AB9C45_23660 [XEB88325.1]
GH5 (1): AB9C45_13050 [XEB91156.1]
GH8 (2): AB9C45_01130 [XEB88976.1]; AB9C45_01180 (BcsZ) [XEB88986.1]
GH13 (3): AB9C45_00905 [XEB88938.1]; AB9C45_23650 (TreC) [XEB88323.1]; AB9C45_09315 (AmyA) [XEB90474.1]
GH18 (1): AB9C45_15810 [XEB86885.1]
GH20 (1): AB9C45_23625 [XEB88319.1]
GH23 (5): AB9C45_06600 (MltF) [XEB91251.1]; AB9C45_24580 [XEB88498.1]; AB9C45_09975 (EmtA) [XEB90594.1]; AB9C45_22500 (SltY) [XEB88118.1]; AB9C45_04005 (MltC) [XEB89512.1]
GH23+CBM50+CBM50 (1): AB9C45_21335 (MltD) [XEB87906.1]
GH24 (3): AB9C45_16220 [XEB91353.1]; AB9C45_03325 [XEB89393.1]; AB9C45_06180 [XEB89908.1]
GH31 (1): AB9C45_18040 [XEB87299.1]
GH32 (2): AB9C45_04750 [XEB89649.1]; AB9C45_19740 [XEB87608.1]
GH36 (2): AB9C45_02920 [XEB89317.1]; AB9C45_25750 [XEB88696.1]
GH37 (2): AB9C45_10020 [XEB90603.1]; AB9C45_01240 [XEB88998.1]
GH42 (2): AB9C45_20325 [XEB87714.1]; AB9C45_23825 [XEB88357.1]
GH43 (1): AB9C45_21900 [XEB88005.1]
GH43+CBM91 (2): AB9C45_23445 [XEB88285.1]; AB9C45_23355 [XEB88269.1]
GH53 (1): AB9C45_20330 [XEB87715.1]
GH77 (1): AB9C45_01760 (MalQ) [XEB89097.1]
GH78 (1): AB9C45_13965 [XEB86541.1]
GH88 (1): AB9C45_03870 [XEB89489.1]
GH102 (1): AB9C45_04970 (MltA) [XEB89685.1]
GH103 (1): AB9C45_05615 (MltB) [XEB89808.1]
GH105 (1): AB9C45_09480 [XEB90502.1]
GH127 (1): AB9C45_00815 [XEB88922.1]
GH154 (1): AB9C45_03860 [XEB89487.1]
GH186 (2): AB9C45_14330 [XEB86606.1]; AB9C45_16785 (MdoG) [XEB87069.1]
GHnc (5): AB9C45_00910 [XEB88939.1]; AB9C45_26970 [XEB91637.1]; AB9C45_27260 [XEB91685.1]; AB9C45_15205 [XEB86766.1]; AB9C45_16625 (YceG) [XEB87038.1]
GT2 (13): AB9C45_08780 [XEB90384.1]; AB9C45_16780 (MdoH) [XEB87068.1]; AB9C45_01380 (ArnC) [XEB89024.1]; AB9C45_01110 (BcsA) [XEB88973.1]; AB9C45_01170 (BcsA) [XEB88984.1]; AB9C45_08680 [XEB90364.1]; AB9C45_00700 [XEB88900.1]; AB9C45_00635 [XEB88887.1]; AB9C45_21120 [XEB87867.1]; AB9C45_08770 [XEB90382.1]; AB9C45_00625 [XEB88885.1]; AB9C45_08700 [XEB90368.1]; AB9C45_01455 [XEB89039.1]
GT4 (3): AB9C45_08775 [XEB90383.1]; AB9C45_00645 [XEB88889.1]; AB9C45_00640 [XEB88888.1]
GT5 (1): AB9C45_01720 (GlgA) [XEB89089.1]
GT9 (5): AB9C45_00675 (RfaC) [XEB88895.1]; AB9C45_00680 (RfaF) [XEB88896.1]; AB9C45_15875 [XEB91347.1]; AB9C45_00660 [XEB88892.1]; AB9C45_00650 (RfaQ) [XEB88890.1]
GT19 (1): AB9C45_21485 (LpxB) [XEB87928.1]
GT20 (1): AB9C45_09465 (OtsA) [XEB90499.1]
GT26 (1): AB9C45_25320 (WecG) [XEB88622.1]
GT28 (1): AB9C45_22000 (MurG) [XEB88025.1]
GT30 (1): AB9C45_00630 (WaaA) [XEB88886.1]
GT35 (2): AB9C45_01755 (MalP) [XEB89096.1]; AB9C45_01725 (GlgP) [XEB89090.1]
GT51 (5): AB9C45_06780 (PbpC) [XEB90010.1]; AB9C45_13350 (fragment) [XEB86426.1]; AB9C45_21645 (MrcB) [XEB87958.1]; AB9C45_01855 (MrcA) [XEB89116.1]; AB9C45_02600 (MtgA) [XEB89256.1]
GT56 (1): AB9C45_25330 [XEB88624.1]
GT73 (1): AB9C45_00670 [XEB88894.1]
GT83 (1): AB9C45_01395 (ArnT) [XEB89027.1]
GT84+GH189+GH94 (1): AB9C45_14410 [XEB86620.1]
GT111+GT8 (1): AB9C45_08760 [XEB90380.1]
GT119 (2): AB9C45_18960 (MrdB) [XEB87462.1]; AB9C45_22005 (FtsW) [XEB88026.1]
GT120 (1): AB9C45_25325 (WzyE) [XEB88623.1]
GT121 (1): AB9C45_00665 [XEB88893.1]
GT130 (1): AB9C45_08695 (fragment) [XEB90367.1]
PL9 (1): AB9C45_26100 [XEB88757.1]
PL22 (2): AB9C45_04725 [XEB89644.1]; AB9C45_04760 [XEB89651.1]
CE4 (1): AB9C45_17135 (PuuE) [XEB87131.1]
CE8 (1): AB9C45_18400 [XEB87370.1]
CE9 (2): AB9C45_18810 (NagA) [XEB87440.1]; AB9C45_02935 (NagA) [XEB89320.1]
CE11 (1): AB9C45_21970 (LpxC) [XEB88019.1]
CBM34+GH13 (1): AB9C45_20760 (MalZ) [XEB87798.1]
CBM41+CBM48+GH13 (1): AB9C45_21660 (PulA) [XEB87961.1]
CBM48+GH13 (2): AB9C45_01705 (GlgB) [XEB89086.1]; AB9C45_01710 (GlgX) [XEB89087.1]
CBM50 (3): AB9C45_09570 (MepM) [XEB90520.1]; AB9C45_05340 (NlpD) [XEB89755.1]; AB9C45_04425 (ActS) [XEB89593.1]

This is Raoultella ornithinolytica 2022CK-00305.